RNA processing > pre-mRNA splicing > spliceosome-associated non-snRNP factor activities > splicing factor (RS31/40/41)
Elaeis guineensis, MapMan bin assignment (PLAZA 5.0)

Identifier: 16.2.6.3
Parent bin: RNA processing > pre-mRNA splicing > spliceosome-associated non-snRNP factor activities

Genes assigned to this bin (5):
p5.00_sc00016_p0170, p5.00_sc00053_p0025, p5.00_sc00002_p0316, p5.00_sc00016_p0171, p5.00_sc00024_p0010
